A KEGG organism pathway
Organism: Pandoraea sp. NE5 (Prokaryotes > Bacteria > Betaproteobacteria > Pandoraea)
Projected from a reference pathway through KEGG orthologs, so not all of it need apply to this organism.

## Reaction sequence 1
1) Acetyl-[acyl-carrier protein] + Malonyl-[acyl-carrier protein] => Acetoacetyl-[acp]. Acetyl-[acyl-carrier protein] + Malonyl-[acyl-carrier protein] <=> Acetoacetyl-[acp] + CO2 + Acyl-carrier protein (R04355, EC 2.3.1.179, 2.3.1.41). Catalysed by 3-oxoacyl-[acyl-carrier-protein] synthase I: fabB (PanNE5_34660), PanNE5_34710; 3-oxoacyl-[acyl-carrier-protein] synthase II: fabF (PanNE5_22470), PanNE5_34680.
2) Acetoacetyl-[acp] <=> (3R)-3-Hydroxybutanoyl-[acyl-carrier protein]. (3R)-3-Hydroxybutanoyl-[acyl-carrier protein] + NADP+ <=> Acetoacetyl-[acp] + NADPH + H+ (R04533, EC 1.1.1.100). Catalysed by 3-oxoacyl-[acyl-carrier protein] reductase: fabG_1 (PanNE5_01820), fabG_2 (PanNE5_22450), fabG_3 (PanNE5_24070), PanNE5_25190, PanNE5_34350, fabG_4 (PanNE5_34690).
3) (3R)-3-Hydroxybutanoyl-[acyl-carrier protein] <=> But-2-enoyl-[acyl-carrier protein]. (3R)-3-Hydroxybutanoyl-[acyl-carrier protein] <=> But-2-enoyl-[acyl-carrier protein] + H2O (R04428, EC 4.2.1.59). Catalysed by 3-hydroxyacyl-[acyl-carrier-protein] dehydratase: fabZ (PanNE5_39030).
4) But-2-enoyl-[acyl-carrier protein] <=> Butyryl-[acp]. Butyryl-[acp] + NAD+ <=> But-2-enoyl-[acyl-carrier protein] + NADH + H+ (R04429, EC 1.3.1.9). Catalysed by enoyl-[acyl-carrier protein] reductase / trans-2-enoyl-CoA reductase (NAD+): fabV (PanNE5_27100).
5) Butyryl-[acp] + Malonyl-[acyl-carrier protein] => 3-Oxohexanoyl-[acp]. Butyryl-[acp] + Malonyl-[acyl-carrier protein] <=> 3-Oxohexanoyl-[acp] + CO2 + Acyl-carrier protein (R04952, EC 2.3.1.179, 2.3.1.41). Catalysed by 3-oxoacyl-[acyl-carrier-protein] synthase I: fabB, PanNE5_34710; 3-oxoacyl-[acyl-carrier-protein] synthase II: fabF, PanNE5_34680.
6) 3-Oxohexanoyl-[acp] <=> (3R)-3-Hydroxyhexanoyl-[acyl-carrier protein]. (3R)-3-Hydroxyhexanoyl-[acyl-carrier protein] + NADP+ <=> 3-Oxohexanoyl-[acp] + NADPH + H+ (R04953, EC 1.1.1.100). Catalysed by 3-oxoacyl-[acyl-carrier protein] reductase: fabG_1, fabG_2, fabG_3, PanNE5_25190, PanNE5_34350, fabG_4.
7) (3R)-3-Hydroxyhexanoyl-[acyl-carrier protein] <=> trans-Hex-2-enoyl-[acp]. (3R)-3-Hydroxyhexanoyl-[acyl-carrier protein] <=> trans-Hex-2-enoyl-[acp] + H2O (R04954, EC 4.2.1.59). Catalysed by 3-hydroxyacyl-[acyl-carrier-protein] dehydratase: fabZ.
8) trans-Hex-2-enoyl-[acp] <=> Hexanoyl-[acp]. Hexanoyl-[acp] + NAD+ <=> trans-Hex-2-enoyl-[acp] + NADH + H+ (R04955, EC 1.3.1.9). Catalysed by enoyl-[acyl-carrier protein] reductase / trans-2-enoyl-CoA reductase (NAD+): fabV.
9) Hexanoyl-[acp] + Malonyl-[acyl-carrier protein] => 3-Oxooctanoyl-[acp]. Hexanoyl-[acp] + Malonyl-[acyl-carrier protein] <=> 3-Oxooctanoyl-[acp] + CO2 + Acyl-carrier protein (R04957, EC 2.3.1.179, 2.3.1.41). Catalysed by 3-oxoacyl-[acyl-carrier-protein] synthase I: fabB, PanNE5_34710; 3-oxoacyl-[acyl-carrier-protein] synthase II: fabF, PanNE5_34680.
10) 3-Oxooctanoyl-[acp] <=> (3R)-3-Hydroxyoctanoyl-[acyl-carrier protein]. (3R)-3-Hydroxyoctanoyl-[acyl-carrier protein] + NADP+ <=> 3-Oxooctanoyl-[acp] + NADPH + H+ (R04536, EC 1.1.1.100). Catalysed by 3-oxoacyl-[acyl-carrier protein] reductase: fabG_1, fabG_2, fabG_3, PanNE5_25190, PanNE5_34350, fabG_4.
11) (3R)-3-Hydroxyoctanoyl-[acyl-carrier protein] <=> trans-Oct-2-enoyl-[acp]. (3R)-3-Hydroxyoctanoyl-[acyl-carrier protein] <=> trans-Oct-2-enoyl-[acp] + H2O (R04537, EC 4.2.1.59). Catalysed by 3-hydroxyacyl-[acyl-carrier-protein] dehydratase: fabZ.
12) trans-Oct-2-enoyl-[acp] <=> Octanoyl-[acp]. Octanoyl-[acp] + NAD+ <=> trans-Oct-2-enoyl-[acp] + NADH + H+ (R04958, EC 1.3.1.9). Catalysed by enoyl-[acyl-carrier protein] reductase / trans-2-enoyl-CoA reductase (NAD+): fabV.
13) Octanoyl-[acp] + Malonyl-[acyl-carrier protein] => 3-Oxodecanoyl-[acp]. Octanoyl-[acp] + Malonyl-[acyl-carrier protein] <=> 3-Oxodecanoyl-[acp] + CO2 + Acyl-carrier protein (R04960, EC 2.3.1.179, 2.3.1.41). Catalysed by 3-oxoacyl-[acyl-carrier-protein] synthase I: fabB, PanNE5_34710; 3-oxoacyl-[acyl-carrier-protein] synthase II: fabF, PanNE5_34680.
14) 3-Oxodecanoyl-[acp] <=> (3R)-3-Hydroxydecanoyl-[acyl-carrier protein]. (3R)-3-Hydroxydecanoyl-[acyl-carrier protein] + NADP+ <=> 3-Oxodecanoyl-[acp] + NADPH (R04534, EC 1.1.1.100). Catalysed by 3-oxoacyl-[acyl-carrier protein] reductase: fabG_1, fabG_2, fabG_3, PanNE5_25190, PanNE5_34350, fabG_4.
15) (3R)-3-Hydroxydecanoyl-[acyl-carrier protein] <=> trans-Dec-2-enoyl-[acp]. (3R)-3-Hydroxydecanoyl-[acyl-carrier protein] <=> trans-Dec-2-enoyl-[acp] + H2O (R04535, EC 4.2.1.59). Catalysed by 3-hydroxyacyl-[acyl-carrier-protein] dehydratase: fabZ.
16) trans-Dec-2-enoyl-[acp] <=> Decanoyl-[acp]. Decanoyl-[acp] + NAD+ <=> trans-Dec-2-enoyl-[acp] + NADH + H+ (R04961, EC 1.3.1.9). Catalysed by enoyl-[acyl-carrier protein] reductase / trans-2-enoyl-CoA reductase (NAD+): fabV.
17) Decanoyl-[acp] + Malonyl-[acyl-carrier protein] => 3-Oxododecanoyl-[acp]. Decanoyl-[acp] + Malonyl-[acyl-carrier protein] <=> 3-Oxododecanoyl-[acp] + CO2 + Acyl-carrier protein (R04963, EC 2.3.1.179, 2.3.1.41). Catalysed by 3-oxoacyl-[acyl-carrier-protein] synthase I: fabB, PanNE5_34710; 3-oxoacyl-[acyl-carrier-protein] synthase II: fabF, PanNE5_34680.
18) 3-Oxododecanoyl-[acp] <=> (3R)-3-Hydroxydodecanoyl-[acyl-carrier protein]. (3R)-3-Hydroxydodecanoyl-[acyl-carrier protein] + NADP+ <=> 3-Oxododecanoyl-[acp] + NADPH + H+ (R04964, EC 1.1.1.100). Catalysed by 3-oxoacyl-[acyl-carrier protein] reductase: fabG_1, fabG_2, fabG_3, PanNE5_25190, PanNE5_34350, fabG_4.
19) (3R)-3-Hydroxydodecanoyl-[acyl-carrier protein] <=> trans-Dodec-2-enoyl-[acp]. (3R)-3-Hydroxydodecanoyl-[acyl-carrier protein] <=> trans-Dodec-2-enoyl-[acp] + H2O (R04965, EC 4.2.1.59). Catalysed by 3-hydroxyacyl-[acyl-carrier-protein] dehydratase: fabZ.
20) trans-Dodec-2-enoyl-[acp] <=> Dodecanoyl-[acyl-carrier protein]. Dodecanoyl-[acyl-carrier protein] + NAD+ <=> trans-Dodec-2-enoyl-[acp] + NADH + H+ (R04724, EC 1.3.1.9). Catalysed by enoyl-[acyl-carrier protein] reductase / trans-2-enoyl-CoA reductase (NAD+): fabV.
21) Dodecanoyl-[acyl-carrier protein] + Malonyl-[acyl-carrier protein] => 3-Oxotetradecanoyl-[acp]. Dodecanoyl-[acyl-carrier protein] + Malonyl-[acyl-carrier protein] <=> 3-Oxotetradecanoyl-[acp] + CO2 + Acyl-carrier protein (R04726, EC 2.3.1.179, 2.3.1.41). Catalysed by 3-oxoacyl-[acyl-carrier-protein] synthase I: fabB, PanNE5_34710; 3-oxoacyl-[acyl-carrier-protein] synthase II: fabF, PanNE5_34680.
22) 3-Oxotetradecanoyl-[acp] <=> (3R)-3-Hydroxytetradecanoyl-[acyl-carrier protein]. (3R)-3-Hydroxytetradecanoyl-[acyl-carrier protein] + NADP+ <=> 3-Oxotetradecanoyl-[acp] + NADPH + H+ (R04566, EC 1.1.1.100). Catalysed by 3-oxoacyl-[acyl-carrier protein] reductase: fabG_1, fabG_2, fabG_3, PanNE5_25190, PanNE5_34350, fabG_4.
23) (3R)-3-Hydroxytetradecanoyl-[acyl-carrier protein] <=> trans-Tetradec-2-enoyl-[acp]. (3R)-3-Hydroxytetradecanoyl-[acyl-carrier protein] <=> trans-Tetradec-2-enoyl-[acp] + H2O (R04568, EC 4.2.1.59). Catalysed by 3-hydroxyacyl-[acyl-carrier-protein] dehydratase: fabZ.
24) trans-Tetradec-2-enoyl-[acp] <=> Tetradecanoyl-[acp]. Tetradecanoyl-[acp] + NAD+ <=> trans-Tetradec-2-enoyl-[acp] + NADH + H+ (R04966, EC 1.3.1.9). Catalysed by enoyl-[acyl-carrier protein] reductase / trans-2-enoyl-CoA reductase (NAD+): fabV.
25) Tetradecanoyl-[acp] + Malonyl-[acyl-carrier protein] => 3-Oxohexadecanoyl-[acp]. Tetradecanoyl-[acp] + Malonyl-[acyl-carrier protein] <=> 3-Oxohexadecanoyl-[acp] + CO2 + Acyl-carrier protein (R04968, EC 2.3.1.179, 2.3.1.41). Catalysed by 3-oxoacyl-[acyl-carrier-protein] synthase I: fabB, PanNE5_34710; 3-oxoacyl-[acyl-carrier-protein] synthase II: fabF, PanNE5_34680.
26) 3-Oxohexadecanoyl-[acp] <=> (3R)-3-Hydroxypalmitoyl-[acyl-carrier protein]. (3R)-3-Hydroxypalmitoyl-[acyl-carrier protein] + NADP+ <=> 3-Oxohexadecanoyl-[acp] + NADPH + H+ (R04543, EC 1.1.1.100). Catalysed by 3-oxoacyl-[acyl-carrier protein] reductase: fabG_1, fabG_2, fabG_3, PanNE5_25190, PanNE5_34350, fabG_4.
27) (3R)-3-Hydroxypalmitoyl-[acyl-carrier protein] <=> trans-Hexadec-2-enoyl-[acp]. (3R)-3-Hydroxypalmitoyl-[acyl-carrier protein] <=> trans-Hexadec-2-enoyl-[acp] + H2O (R04544, EC 4.2.1.59). Catalysed by 3-hydroxyacyl-[acyl-carrier-protein] dehydratase: fabZ.
28) trans-Hexadec-2-enoyl-[acp] <=> Hexadecanoyl-[acp]. Hexadecanoyl-[acp] + NAD+ <=> trans-Hexadec-2-enoyl-[acp] + NADH + H+ (R04969, EC 1.3.1.9). Catalysed by enoyl-[acyl-carrier protein] reductase / trans-2-enoyl-CoA reductase (NAD+): fabV.

## Reaction sequence 2 (genes listed for only part of it)
1) Acetyl-CoA <=> Malonyl-CoA. ATP + Acetyl-CoA + HCO3- <=> ADP + Orthophosphate + Malonyl-CoA (R00742, EC 6.4.1.2). Catalysed by acetyl-CoA carboxylase, biotin carboxylase subunit: accC (PanNE5_20200); acetyl-CoA carboxylase carboxyl transferase subunit beta: accD (PanNE5_41710); acetyl-CoA carboxylase biotin carboxyl carrier protein: accB (PanNE5_20210).
2) Malonyl-CoA => Malonyl-[acyl-carrier protein]. Malonyl-CoA + Acyl-carrier protein <=> CoA + Malonyl-[acyl-carrier protein] (R01626, EC 2.3.1.39). Catalysed by [acyl-carrier-protein] S-malonyltransferase: fabD (PanNE5_22440).
3) From the substrate of step 1: Acetyl-CoA => Acetyl-[acyl-carrier protein]. Reaction R01624. No gene is listed for this step.
4) Acetyl-[acyl-carrier protein] + Malonyl-[acyl-carrier protein] => Acetoacetyl-[acp]. Reaction R04355 (fabB, PanNE5_34710, fabF, PanNE5_34680), as in step 1 of reaction sequence 1.
* Alternative to steps 3-4: Acetyl-CoA + Malonyl-[acyl-carrier protein] => Acetoacetyl-[acp]. Acetyl-CoA + Malonyl-[acyl-carrier protein] <=> Acetoacetyl-[acp] + CoA + CO2 (R10707, EC 2.3.1.180). Catalysed by 3-oxoacyl-[acyl-carrier-protein] synthase III: fabH (PanNE5_22430).

## Further reactions
* Hexadecanoic acid => Palmitoyl-CoA. ATP + Hexadecanoic acid + CoA <=> AMP + Palmitoyl-CoA + Diphosphate (R01280, EC 6.2.1.3). Catalysed by long-chain-fatty-acid---CoA ligase: PanNE5_23780, rpfB (PanNE5_27160), PanNE5_31240, fadD (PanNE5_34320).
* Acyl-[acyl-carrier protein] + Malonyl-[acyl-carrier protein] => 3-Oxoacyl-[acyl-carrier protein]. Acyl-[acyl-carrier protein] + Malonyl-[acyl-carrier protein] <=> 3-Oxoacyl-[acyl-carrier protein] + CO2 + Acyl-carrier protein (R02768, EC 2.3.1.179, 2.3.1.41). Catalysed by 3-oxoacyl-[acyl-carrier-protein] synthase I: fabB, PanNE5_34710; 3-oxoacyl-[acyl-carrier-protein] synthase II: fabF, PanNE5_34680.
* 3-Oxoacyl-[acyl-carrier protein] <=> (3R)-3-Hydroxyacyl-[acyl-carrier protein]. (3R)-3-Hydroxyacyl-[acyl-carrier protein] + NADP+ <=> 3-Oxoacyl-[acyl-carrier protein] + NADPH + H+ (R02767, EC 1.1.1.100). Catalysed by 3-oxoacyl-[acyl-carrier protein] reductase: fabG_1, fabG_2, fabG_3, PanNE5_25190, PanNE5_34350, fabG_4.
* (3R)-3-Hydroxyacyl-[acyl-carrier protein] <=> trans-2,3-Dehydroacyl-[acyl-carrier protein]. (3R)-3-Hydroxyacyl-[acyl-carrier protein] <=> trans-2,3-Dehydroacyl-[acyl-carrier protein] + H2O (R10208, EC 4.2.1.59). Catalysed by 3-hydroxyacyl-[acyl-carrier-protein] dehydratase: fabZ.
* trans-2,3-Dehydroacyl-[acyl-carrier protein] <=> Acyl-[acyl-carrier protein]. Acyl-[acyl-carrier protein] + NAD+ <=> trans-2,3-Dehydroacyl-[acyl-carrier protein] + NADH + H+ (R01403, EC 1.3.1.9). Catalysed by enoyl-[acyl-carrier protein] reductase / trans-2-enoyl-CoA reductase (NAD+): fabV.
* Hexadecanoyl-[acp] + Malonyl-[acyl-carrier protein] => 3-Oxostearoyl-[acp]. Hexadecanoyl-[acp] + Malonyl-[acyl-carrier protein] <=> 3-Oxostearoyl-[acp] + Acyl-carrier protein + CO2 (R07762, EC 2.3.1.179, 2.3.1.41). Catalysed by 3-oxoacyl-[acyl-carrier-protein] synthase I: fabB, PanNE5_34710; 3-oxoacyl-[acyl-carrier-protein] synthase II: fabF, PanNE5_34680.
* 3-Oxostearoyl-[acp] <=> (3R)-3-Hydroxyoctadecanoyl-[acyl-carrier protein]. 3-Oxostearoyl-[acp] + NADPH + H+ <=> (3R)-3-Hydroxyoctadecanoyl-[acyl-carrier protein] + NADP+ (R07763, EC 1.1.1.100). Catalysed by 3-oxoacyl-[acyl-carrier protein] reductase: fabG_1, fabG_2, fabG_3, PanNE5_25190, PanNE5_34350, fabG_4.
* (3R)-3-Hydroxyoctadecanoyl-[acyl-carrier protein] <=> (2E)-Octadecenoyl-[acp]. (3R)-3-Hydroxyoctadecanoyl-[acyl-carrier protein] <=> (2E)-Octadecenoyl-[acp] + H2O (R07764, EC 2.3.1.-, 4.2.1.-). Catalysed by 3-hydroxyacyl-[acyl-carrier-protein] dehydratase: fabZ.
* Long-chain fatty acid => Long-chain acyl-CoA. ATP + Long-chain fatty acid + CoA <=> AMP + Diphosphate + Long-chain acyl-CoA (R00390, EC 6.2.1.3). Catalysed by long-chain-fatty-acid---CoA ligase: PanNE5_23780, rpfB, PanNE5_31240, fadD.

## Other genes on the map
* accA (PanNE5_41510): (GenBank) acetyl-coenzyme
* acpP_1 (PanNE5_22460): (GenBank) acyl carrier protein [K02078]
* acpP_2 (PanNE5_34790): (GenBank) acyl carrier protein [K02078]
* PanNE5_34800: acyl carrier protein [K02078]

The pathway described above: Fatty acid biosynthesis - Pandoraea sp. NE5
KEGG pathway pann00061
Class: Metabolism > Lipid metabolism

## Modules complete in this genome
* beta-Oxidation, acyl-CoA synthesis (M00086)
* Fatty acid biosynthesis, elongation (M00083)
